Organism: Mangrovimicrobium sediminis. Proteins placed by automatic annotation (unreviewed entries).

Sub-pathway: adenosylcobalamin from cob(II)yrinate a,c-diamide
Step 2 of 7: corrinoid adenosyltransferase (EC 2.5.1.17). Genes: cobO (E4634_05690, A0A4Z0M4Y1)
  2 cob(II)yrinate a,c diamide + reduced [electron-transfer flavoprotein] + 2 ATP = 2 adenosylcob(III)yrinate a,c-diamide + 2 triphosphate + oxidized [electron-transfer flavoprotein] + 3 H(+) [RHEA:11528]
  2 cob(II)alamin + reduced [electron-transfer flavoprotein] + 2 ATP = 2 adenosylcob(III)alamin + 2 triphosphate + oxidized [electron-transfer flavoprotein] + 3 H(+) [RHEA:28671]

Sub-pathway: precorrin-2 from uroporphyrinogen III
Step 1 of 1: uroporphyrinogen-III C-methyltransferase (EC 2.1.1.107); precorrin-2 dehydrogenase (EC 1.3.1.76); sirohydrochlorin ferrochelatase (EC 4.99.1.4). Genes: cobA (E4634_04655, A0A4Z0M799)
  uroporphyrinogen III + 2 S-adenosyl-L-methionine = precorrin-2 + 2 S-adenosyl-L-homocysteine + H(+) [RHEA:32459]
  precorrin-2 + NAD(+) = sirohydrochlorin + NADH + 2 H(+) [RHEA:15613]
  siroheme + 2 H(+) = sirohydrochlorin + Fe(2+) [RHEA:24360]

Not placed at a step:
Other members. Genes: cobQ (E4634_05685, A0A4Z0M5C4)

Pathway: adenosylcobalamin biosynthesis (cofactor biosynthesis) in Mangrovimicrobium sediminis.
